A KEGG organism pathway
Organism: Streptomyces harbinensis (Prokaryotes > Bacteria > Actinomycetota > Streptomyces)
The steps and any description are KEGG's general ones. This genome's genes are matched to them by orthology.
Only part of this genome's gene assignments is listed here.

## Reaction sequence 1 (genes listed for only part of it)
1) L-Tyrosine <=> 3-(4-Hydroxyphenyl)pyruvate. L-Tyrosine + 2-Oxoglutarate <=> 3-(4-Hydroxyphenyl)pyruvate + L-Glutamate (R00734, EC 2.6.1.1, 2.6.1.9). Catalysed by aspartate aminotransferase: HUT13_05540, HUT13_09385; histidinol-phosphate aminotransferase: HUT13_05690, HUT13_10740, hisC (HUT13_13680).
2) 3-(4-Hydroxyphenyl)pyruvate => Homogentisate. 3-(4-Hydroxyphenyl)pyruvate + Oxygen <=> Homogentisate + CO2 (R02521, EC 1.13.11.27). Catalysed by 4-hydroxyphenylpyruvate dioxygenase: hppD (HUT13_19425), hppD (HUT13_25920).
3) Homogentisate => 4-Maleylacetoacetate. Homogentisate + Oxygen <=> 4-Maleylacetoacetate (R02519, EC 1.13.11.5). Catalysed by homogentisate 1,2-dioxygenase: HUT13_03740.
4) 4-Maleylacetoacetate => 4-Fumarylacetoacetate. Reaction R03181.
5) 4-Fumarylacetoacetate => Acetoacetate + Fumarate. Acetoacetate + Fumarate <=> 4-Fumarylacetoacetate + H2O (R01364, EC 3.7.1.2). Catalysed by fumarylacetoacetase: fahA (HUT13_09825).

## Further reactions
  Tyramine => 4-Hydroxyphenylacetaldehyde. Tyramine + H2O + Oxygen <=> 4-Hydroxyphenylacetaldehyde + Ammonia + Hydrogen peroxide (R02382, EC 1.4.3.4). Catalysed by monoamine oxidase: HUT13_24630.
  Maleylpyruvate <=> 3-Fumarylpyruvate (R03868, EC 5.2.1.4). Catalysed by maleylpyruvate isomerase: HUT13_05130.
  4-Hydroxyphenylacetaldehyde => 4-Hydroxyphenylethanol. 4-Hydroxyphenylethanol + NAD+ <=> 4-Hydroxyphenylacetaldehyde + NADH + H+ (R04304, EC 1.1.1.90). Catalysed by aryl-alcohol dehydrogenase: HUT13_01730, HUT13_17430.
  Succinate semialdehyde => Succinate. Succinate semialdehyde + NAD+ + H2O <=> Succinate + NADH + H+ (R00713, EC 1.2.1.16). Catalysed by succinate-semialdehyde dehydrogenase / glutarate-semialdehyde dehydrogenase: HUT13_17100.
  Succinate semialdehyde => Succinate. Succinate semialdehyde + NADP+ + H2O <=> Succinate + NADPH + H+ (R00714, EC 1.2.1.16, 1.2.1.79). Catalysed by succinate-semialdehyde dehydrogenase / glutarate-semialdehyde dehydrogenase: HUT13_17100.
  Dopamine => 3,4-Dihydroxyphenylacetaldehyde. Dopamine + H2O + Oxygen <=> 3,4-Dihydroxyphenylacetaldehyde + Ammonia + Hydrogen peroxide (R04300, EC 1.4.3.4). Catalysed by monoamine oxidase: HUT13_24630.
  3-Methoxytyramine => 3-Methoxy-4-hydroxyphenylacetaldehyde. 3-Methoxytyramine + H2O + Oxygen <=> 3-Methoxy-4-hydroxyphenylacetaldehyde + Hydrogen peroxide + Ammonia (R04890, EC 1.4.3.4). Catalysed by monoamine oxidase: HUT13_24630.
  L-Noradrenaline => 3,4-Dihydroxymandelaldehyde. L-Noradrenaline + H2O + Oxygen <=> 3,4-Dihydroxymandelaldehyde + Ammonia + Hydrogen peroxide (R02532, EC 1.4.3.4). Catalysed by monoamine oxidase: HUT13_24630.
  L-Normetanephrine => 3-Methoxy-4-hydroxyphenylglycolaldehyde. L-Normetanephrine + H2O + Oxygen <=> 3-Methoxy-4-hydroxyphenylglycolaldehyde + Ammonia + Hydrogen peroxide (R04893, EC 1.4.3.4). Catalysed by monoamine oxidase: HUT13_24630.
  L-Adrenaline => 3,4-Dihydroxymandelaldehyde. L-Adrenaline + H2O + Oxygen <=> 3,4-Dihydroxymandelaldehyde + Methylamine + Hydrogen peroxide (R02919, EC 1.4.3.4). Catalysed by monoamine oxidase: HUT13_24630.
  L-Metanephrine => 3-Methoxy-4-hydroxyphenylglycolaldehyde. L-Metanephrine + H2O + Oxygen <=> 3-Methoxy-4-hydroxyphenylglycolaldehyde + Hydrogen peroxide + Methylamine (R04894, EC 1.4.3.4). Catalysed by monoamine oxidase: HUT13_24630.
  3,4-Dihydroxyphenylethyleneglycol <=> 3,4-Dihydroxymandelaldehyde. 3,4-Dihydroxyphenylethyleneglycol + NAD+ <=> 3,4-Dihydroxymandelaldehyde + NADH + H+ (R04880, EC 1.1.1.1). Catalysed by alcohol dehydrogenase, propanol-preferring: HUT13_05215, HUT13_21595.

Name of this pathway: Tyrosine metabolism - Streptomyces harbinensis
KEGG pathway shar00350
Class: Metabolism > Amino acid metabolism
